# Lysine biosynthesis - Paucilactobacillus oligofermentans
KEGG pathway lol00300
Organism: Paucilactobacillus oligofermentans (Prokaryotes > Bacteria > Bacilli > Paucilactobacillus)
Derived from the reference map by orthology, which does not show that the pathway is active here.
Class: Metabolism > Amino acid metabolism

[Lysine biosynthesis, acetyl-DAP pathway, aspartate => lysine (module M00525, complete in this genome)]
1) L-Aspartate => 4-Phospho-L-aspartate. ATP + L-Aspartate <=> ADP + 4-Phospho-L-aspartate (R00480, EC 2.7.2.4). Catalysed by aspartate kinase: LACOL_1266.
2) 4-Phospho-L-aspartate => L-Aspartate 4-semialdehyde. L-Aspartate 4-semialdehyde + Orthophosphate + NADP+ <=> 4-Phospho-L-aspartate + NADPH + H+ (R02291, EC 1.2.1.11). Catalysed by aspartate-semialdehyde dehydrogenase: LACOL_0063, LACOL_0333.
3) L-Aspartate 4-semialdehyde => (2S,4S)-4-Hydroxy-2,3,4,5-tetrahydrodipicolinate. L-Aspartate 4-semialdehyde + Pyruvate <=> (2S,4S)-4-Hydroxy-2,3,4,5-tetrahydrodipicolinate + H2O (R10147, EC 4.3.3.7). Catalysed by 4-hydroxy-tetrahydrodipicolinate synthase: LACOL_1134.
4) (2S,4S)-4-Hydroxy-2,3,4,5-tetrahydrodipicolinate => 2,3,4,5-Tetrahydrodipicolinate. 2,3,4,5-Tetrahydrodipicolinate + NAD+ + H2O <=> (2S,4S)-4-Hydroxy-2,3,4,5-tetrahydrodipicolinate + NADH + H+ (R04198, EC 1.17.1.8). Catalysed by 4-hydroxy-tetrahydrodipicolinate reductase: LACOL_0949. Alternatively: 2,3,4,5-Tetrahydrodipicolinate + NADP+ + H2O <=> (2S,4S)-4-Hydroxy-2,3,4,5-tetrahydrodipicolinate + NADPH + H+ (R04199, EC 1.17.1.8). Catalysed by 4-hydroxy-tetrahydrodipicolinate reductase: LACOL_0949.
5) 2,3,4,5-Tetrahydrodipicolinate => N-Acetyl-L-2-amino-6-oxopimelate. 2,3,4,5-Tetrahydrodipicolinate + Acetyl-CoA + H2O <=> N-Acetyl-L-2-amino-6-oxopimelate + CoA (R04364, EC 2.3.1.89). Catalysed by tetrahydrodipicolinate N-acetyltransferase: LACOL_1233.
6) N-Acetyl-L-2-amino-6-oxopimelate => N6-Acetyl-LL-2,6-diaminoheptanedioate. N6-Acetyl-LL-2,6-diaminoheptanedioate + 2-Oxoglutarate <=> N-Acetyl-L-2-amino-6-oxopimelate + L-Glutamate (R04467, EC 2.6.1.-). Catalysed by aminotransferase: LACOL_0394, LACOL_0623.
7) N6-Acetyl-LL-2,6-diaminoheptanedioate <=> LL-2,6-Diaminoheptanedioate. N6-Acetyl-LL-2,6-diaminoheptanedioate + H2O <=> Acetate + LL-2,6-Diaminoheptanedioate (R02733, EC 3.5.1.47). Catalysed by N-acetyldiaminopimelate deacetylase: LACOL_1232.
8) LL-2,6-Diaminoheptanedioate <=> meso-2,6-Diaminoheptanedioate (R02735, EC 5.1.1.7). Catalysed by diaminopimelate epimerase: LACOL_1175.
9) meso-2,6-Diaminoheptanedioate => L-Lysine. meso-2,6-Diaminoheptanedioate <=> L-Lysine + CO2 (R00451, EC 4.1.1.20). Catalysed by diaminopimelate decarboxylase: lysA (LACOL_0891).

[Further reactions]
meso-2,6-Diaminoheptanedioate => UDP-N-acetylmuramoyl-L-alanyl-gamma-D-glutamyl-meso-2,6-diaminopimelate. ATP + UDP-N-acetylmuramoyl-L-alanyl-D-glutamate + meso-2,6-Diaminoheptanedioate <=> ADP + Orthophosphate + UDP-N-acetylmuramoyl-L-alanyl-gamma-D-glutamyl-meso-2,6-diaminopimelate (R02788, EC 6.3.2.13). Catalysed by UDP-N-acetylmuramoyl-L-alanyl-D-glutamate--2,6-diaminopimelate ligase: murE (LACOL_1711).
UDP-N-acetylmuramoyl-L-alanyl-gamma-D-glutamyl-meso-2,6-diaminopimelate => UDP-N-acetylmuramoyl-L-alanyl-D-glutamyl-6-carboxy-L-lysyl-D-alanyl-D-alanine. ATP + UDP-N-acetylmuramoyl-L-alanyl-gamma-D-glutamyl-meso-2,6-diaminopimelate + D-Alanyl-D-alanine <=> ADP + Orthophosphate + UDP-N-acetylmuramoyl-L-alanyl-D-glutamyl-6-carboxy-L-lysyl-D-alanyl-D-alanine (R04617, EC 6.3.2.10). Catalysed by UDP-N-acetylmuramoyl-tripeptide--D-alanyl-D-alanine ligase: LACOL_1523.
L-Homoserine <=> L-Aspartate 4-semialdehyde. L-Homoserine + NAD+ <=> L-Aspartate 4-semialdehyde + NADH + H+ (R01773, EC 1.1.1.3). Catalysed by homoserine dehydrogenase: LACOL_0368.
L-Homoserine <=> L-Aspartate 4-semialdehyde. L-Homoserine + NADP+ <=> L-Aspartate 4-semialdehyde + NADPH + H+ (R01775, EC 1.1.1.3). Catalysed by homoserine dehydrogenase: LACOL_0368.

[Compounds on the reference map, across all species]
Acetyl-CoA; 2-Oxoglutarate; L-Lysine; L-Aspartate; L-Homoserine; 2-Oxoadipate; L-Aspartate 4-semialdehyde; N6-(L-1,3-Dicarboxypropyl)-L-lysine; LL-2,6-Diaminoheptanedioate; meso-2,6-Diaminoheptanedioate; L-2-Aminoadipate; (R)-2-Hydroxybutane-1,2,4-tricarboxylate; 4-Phospho-L-aspartate; L-2-Amino-6-oxoheptanedioate; 2,3,4,5-Tetrahydrodipicolinate; (Z)-But-1-ene-1,2,4-tricarboxylate; L-2-Aminoadipate 6-semialdehyde; N6-Acetyl-LL-2,6-diaminoheptanedioate; N-Succinyl-LL-2,6-diaminoheptanedioate; N-Succinyl-2-L-amino-6-oxoheptanedioate; UDP-N-acetylmuramoyl-L-alanyl-gamma-D-glutamyl-meso-2,6-diaminopimelate; UDP-N-acetylmuramoyl-L-alanyl-D-glutamyl-6-carboxy-L-lysyl-D-alanyl-D-alanine; alpha-Aminoadipoyl-S-acyl enzyme; N-Acetyl-L-2-amino-6-oxopimelate; L-2-Aminoadipate adenylate; Homoisocitrate; L-Pyrrolysine; LysW-gamma-L-alpha-aminoadipate; LysW-gamma-L-alpha-aminoadipyl 6-phosphate; LysW-gamma-L-alpha-aminoadipate 6-semialdehyde; LysW-gamma-L-lysine; (2S,4S)-4-Hydroxy-2,3,4,5-tetrahydrodipicolinate; (2R,3R)-3-Methylornithine; (2R,3R)-3-Methylornithinyl-N6-lysine; (2R,3R)-3-Methylglutamyl-5-semialdehyde-N6-lysine

[Modules complete in this genome]
Lysine biosynthesis, acetyl-DAP pathway, aspartate => lysine (M00525)

[Related pathways]
Glycolysis / Gluconeogenesis; Citrate cycle (TCA cycle); Alanine, aspartate and glutamate metabolism; Glycine, serine and threonine metabolism; Lysine degradation; Peptidoglycan biosynthesis; Pyruvate metabolism
